inosine-5'-phosphate biosynthesis II in Chondrus crispus
Subsystem of ccrgem Chondrus 1.3, a genome-scale metabolic model of Chondrus crispus. It holds 5 reactions and 4 genes.

reaction | equation | compartment | EC | gene rule | PMID
IMPCYCLOHYDROLASE-RXN: IMP 1,2-hydrolase (decyclizing) | IMP + H2O <=> 5-formamido-1-(5-phospho-D-ribosyl)-imidazole-4-carboxamide | cytosol | - | CHC_T00009056001_1 | -
AICARTRANSFORM-RXN: phosphoribosylaminoimidazolecarboxamide formyltransferase (AICAR transformylase)-IMP cyclohydrolase (inosinicase) (IMP synthetase) (ATIC) | 5-amino-1-(5-phospho-D-ribosyl)imidazole-4-carboxamide + an N10-formyl-tetrahydrofolate <=> 5-formamido-1-(5-phospho-D-ribosyl)-imidazole-4-carboxamide + a tetrahydrofolate | cytosol | - | (CHC_T00009056001) or (CHC_T00009056001_1) | -
AIRCARBOXY-RXN: 1-(5-Phospho-D-ribosyl)-5-amino-4-imidazolecarboxylate carboxy-lyase | CO2 + 5-amino-1-(5-phospho-β-D-ribosyl)imidazole => 5-amino-1-(5-phospho-D-ribosyl)imidazole-4-carboxylate + 2 H+ | cytosol | - | CHC_T00009497001_1 | -
SAICARSYN-RXN: 1-(5-Phosphoribosyl)-5-amino-4-carboxyimidazole:L-aspartate ligase | 5-amino-1-(5-phospho-D-ribosyl)imidazole-4-carboxylate + ATP + L-aspartate => H+ + 5'-phosphoribosyl-4-(N-succinocarboxamide)-5-aminoimidazole + ADP + phosphate | cytosol | - | CHC_T00009497001_1 | -
AICARSYN-RXN: 1-(5'-Phosphoribosyl)-5-amino-4-(N-succinocarboxamide)-imidazole | 5'-phosphoribosyl-4-(N-succinocarboxamide)-5-aminoimidazole <=> 5-amino-1-(5-phospho-D-ribosyl)imidazole-4-carboxamide + fumarate | cytosol | - | CHC_T00008097001_1 | -

Genes: CHC_T00009056001, CHC_T00009056001_1, CHC_T00009497001_1, CHC_T00008097001_1